RNA degradation - Selenomonas sputigena
KEGG pathway ssg03018
Organism: Selenomonas sputigena (Prokaryotes > Bacteria > other Bacillota > Selenomonas)
Projected from a reference pathway through KEGG orthologs, so not all of it need apply to this organism.
Class: Genetic Information Processing > Folding, sorting and degradation

Genes
Selsp_0255: enolase [K01689; EC 4.2.1.11]
Selsp_0845: polyribonucleotide nucleotidyltransferase [K00962; EC 2.7.7.8]
Selsp_0281: ribonuclease R [K12573; EC 3.1.13.1]
Selsp_0804: DEAD/DEAH box helicase domain protein [K05592; EC 5.6.2.7]
Selsp_1555: ATP-dependent DNA helicase RecQ [K03654; EC 5.6.2.4]
Selsp_1390: 2,3 cyclic-nucleotide 2-phosphodiesterase [K18682; EC 3.1.-.-]
Selsp_0595: Ribocuclease J [K12574; EC 3.1.-.-]
Selsp_0197: 6-phosphofructokinase [K00850; EC 2.7.1.11]
Selsp_2288: 6-phosphofructokinase [K00850; EC 2.7.1.11]
Selsp_1757: chaperone protein DnaK [K04043]
Selsp_0706: chaperonin GroEL [K04077; EC 5.6.1.7]
Selsp_1272: Protein hfq [K03666]
Selsp_2068: polyphosphate kinase 1 [K00937; EC 2.7.4.1]
